Organism: Halorubrum aidingense JCM 13560. Proteins placed by automatic annotation (unreviewed entries).

Sub-pathway: AMP from ADP
Step 1 of 1: adenylate kinase (EC 2.7.4.3). Genes: adk (C461_10141, M0PAH2)
  AMP + ATP = 2 ADP [RHEA:12973]

Pathway: AMP biosynthesis via salvage pathway (purine metabolism) in Halorubrum aidingense JCM 13560.
